L-lysine biosynthesis via DAP pathway in Mycobacterium intracellulare ATCC 13950

Class: Amino-acid biosynthesis. Proteins placed by automatic annotation (unreviewed entries).

Sub-pathway: (S)-tetrahydrodipicolinate from L-aspartate
Step 1 of 4: aspartate kinase (EC 2.7.2.4). Genes: OCU_03530 (H8ILV1)
  L-aspartate + ATP = 4-phospho-L-aspartate + ADP [RHEA:23776]
Step 2 of 4: aspartate-semialdehyde dehydrogenase (EC 1.2.1.11). Genes: asd (OCU_03540, H8ILV2)
  L-aspartate 4-semialdehyde + phosphate + NADP(+) = 4-phospho-L-aspartate + NADPH + H(+) [RHEA:24284]
Step 3 of 4: 4-hydroxy-tetrahydrodipicolinate synthase (EC 4.3.3.7). Genes: dapA (OCU_34770, H8IW19)
  L-aspartate 4-semialdehyde + pyruvate = (2S,4S)-4-hydroxy-2,3,4,5-tetrahydrodipicolinate + H2O + H(+) [RHEA:34171]
Step 4 of 4: 4-hydroxy-tetrahydrodipicolinate reductase (EC 1.17.1.8). Genes: dapB (OCU_34930, H8IW35)
  (S)-2,3,4,5-tetrahydrodipicolinate + NADP(+) + H2O = (2S,4S)-4-hydroxy-2,3,4,5-tetrahydrodipicolinate + NADPH + H(+) [RHEA:35331]
  (S)-2,3,4,5-tetrahydrodipicolinate + NAD(+) + H2O = (2S,4S)-4-hydroxy-2,3,4,5-tetrahydrodipicolinate + NADH + H(+) [RHEA:35323]

Sub-pathway: LL-2,6-diaminopimelate from (S)-tetrahydrodipicolinate (succinylase route)
Step 1 of 3: 2,3,4,5-tetrahydropyridine-2,6-dicarboxylate N-succinyltransferase (EC 2.3.1.117). Genes: dapD (OCU_12500, H8IWI6)
  (S)-2,3,4,5-tetrahydrodipicolinate + succinyl-CoA + H2O = (S)-2-succinylamino-6-oxoheptanedioate + CoA [RHEA:17325]

Sub-pathway: DL-2,6-diaminopimelate from LL-2,6-diaminopimelate
Step 1 of 1: diaminopimelate epimerase (EC 5.1.1.7). Genes: dapF (OCU_34510, H8IVZ3)
  (2S,6S)-2,6-diaminopimelate = meso-2,6-diaminopimelate [RHEA:15393]

Sub-pathway: L-lysine from DL-2,6-diaminopimelate
Step 1 of 1: diaminopimelate decarboxylase (EC 4.1.1.20). Genes: lysA (OCU_15930, H8IMM7), lysA (OCU_10480, H8IUK4)
  meso-2,6-diaminopimelate + H(+) = L-lysine + CO2 [RHEA:15101]
